Chorismate biosynthesis in Ramularia collo-cygni

Class: Metabolic intermediate biosynthesis. Proteins placed by automatic annotation (unreviewed entries).

Sub-pathway: chorismate from D-erythrose 4-phosphate and phosphoenolpyruvate
Step 1 of 7: 3-deoxy-7-phosphoheptulonate synthase (EC 2.5.1.54). Genes: RCC_02438 (A0A2D3V297)
  D-erythrose 4-phosphate + phosphoenolpyruvate + H2O = 7-phospho-2-dehydro-3-deoxy-D-arabino-heptonate + phosphate [RHEA:14717]
Step 6 of 7: 3-phosphoshikimate 1-carboxyvinyltransferase (EC 2.5.1.19); 3-dehydroquinate synthase (EC 4.2.3.4); 3-dehydroquinate dehydratase (EC 4.2.1.10); shikimate dehydrogenase (NADP(+)) (EC 1.1.1.25); shikimate kinase (EC 2.7.1.71). Genes: RCC_06980 (A0A2D3VGT8)
  3-phosphoshikimate + phosphoenolpyruvate = 5-O-(1-carboxyvinyl)-3-phosphoshikimate + phosphate [RHEA:21256]
  7-phospho-2-dehydro-3-deoxy-D-arabino-heptonate = 3-dehydroquinate + phosphate [RHEA:21968]
  3-dehydroquinate = 3-dehydroshikimate + H2O [RHEA:21096]
  shikimate + NADP(+) = 3-dehydroshikimate + NADPH + H(+) [RHEA:17737]
  shikimate + ATP = 3-phosphoshikimate + ADP + H(+) [RHEA:13121]
Step 7 of 7: chorismate synthase (EC 4.2.3.5). Genes: RCC_06211 (A0A2D3USM5)
  5-O-(1-carboxyvinyl)-3-phosphoshikimate = chorismate + phosphate [RHEA:21020]
